Organism: Brassica rapa
Source: MapMan bin assignment (PLAZA 5.0)

Genes assigned to this bin (4):
BraA03t10406Z, BraA04t17700Z, BraA07t29577Z, BraA10t43884Z

MapMan bin: Cell wall organisation > hemicellulose > xylan > biosynthesis > glucuronosyltransferase activities > glucuronoxylan glucuronosyltransferase (IRX7)
Identifier: 21.2.2.1.2.2
Parent bin: Cell wall organisation > hemicellulose > xylan > biosynthesis > glucuronosyltransferase activities
